Organism: Acinetobacter brisouii CIP 110357. Proteins placed by automatic annotation (unreviewed entries).

Sub-pathway: protein N(6)-(lipoyl)lysine from octanoyl-[acyl-carrier-protein]
Step 1 of 2: lipoyl(octanoyl) transferase (EC 2.3.1.181). Genes: lipB (P255_01885, V2URZ0)
  octanoyl-[ACP] + L-lysyl-[protein] = N(6)-octanoyl-L-lysyl-[protein] + holo-[ACP] + H(+) [RHEA:17665]
Step 2 of 2: lipoyl synthase (EC 2.8.1.8). Genes: lipA (P255_01820, V2URQ3), lipA (P255_01595, V2VTK7)
  [[Fe-S] cluster scaffold protein carrying a second [4Fe-4S](2+) cluster] + N(6)-octanoyl-L-lysyl-[protein] + 2 oxidized [2Fe-2S]-[ferredoxin] + 2 S-adenosyl-L-methionine + 4 H(+) = [[Fe-S] cluster scaffold protein] + N(6)-[(R)-dihydrolipoyl]-L-lysyl-[protein] + 4 Fe(3+) + 2 hydrogen sulfide + 2 5'-deoxyadenosine + 2 L-methionine + 2 reduced [2Fe-2S]-[ferredoxin] [RHEA:16585]

Pathway: protein lipoylation via endogenous pathway (protein modification) in Acinetobacter brisouii CIP 110357.
